Organism: Pacificibacter marinus. Proteins placed by automatic annotation (unreviewed entries).

Other members. Genes: nasD_1 (PAM7971_01168, A0A1Y5S238)

Pathway: nitrate reduction (assimilation) (nitrogen metabolism) in Pacificibacter marinus.
